N-acetylneuraminate degradation in Paenibacillus sacheonensis

Class: Amino-sugar metabolism. Proteins placed by automatic annotation (unreviewed entries).

Sub-pathway: D-fructose 6-phosphate from N-acetylneuraminate
Step 5 of 5: glucosamine-6-phosphate deaminase (EC 3.5.99.6). Genes: nagB (GT003_11600, A0A7X4YNI3)
  alpha-D-glucosamine 6-phosphate + H2O = beta-D-fructose 6-phosphate + NH4(+) [RHEA:12172]
